MapMan bin: Nutrient uptake > metal homeostasis > iron > chelation-based strategy uptake > iron-mobilizing coumarin biosynthesis > scopoletin 8-hydroxylase
Species: Trifolium pratense
Database: MapMan bin assignment (PLAZA 5.0)
Identifier: 25.4.2.2.3.2
Parent bin: Nutrient uptake > metal homeostasis > iron > chelation-based strategy uptake > iron-mobilizing coumarin biosynthesis

Genes assigned to this bin (1):
- TPR.G18471
